ethanol fermentation to acetate

Organism: Sorghum bicolor
Source: SorghumCyc 1.0.1 (computationally predicted pathway/genome database)

Identifier: P127-PWY
Pathway class: Fermentation
Expected taxonomic range: Firmicutes
Evidence: computational

Steps:
1. 3-hydroxybutyryl-CoA => H2O + crotonyl-CoA (EC 4.2.1.55; 3-HYDROXBUTYRYL-COA-DEHYDRATASE-RXN)
   enzyme: enoyl-CoA hydratase, encoded by Sb09g017970.1 (SB09G017970.1), Sb04g033140.1 (SB04G033140.1), Sb04g033130.1 (SB04G033130.1), Sb04g010370.1 (SB04G010370.1), Sb03g044410.1 (SB03G044410.1), Sb03g013790.3 (SB03G013790.3), Sb03g013790.2 (SB03G013790.2), Sb03g013790.1 (SB03G013790.1)
   follows step 7
2. crotonyl-CoA + NADH => butyryl-CoA + NAD+ (EC 1.3.1.-; R106-RXN)
   no enzyme is linked to this step in the database
3. butyryl-CoA + acetate => butyrate + acetyl-CoA (EC 2.8.3.8; R11-RXN)
   no enzyme is linked to this step in the database
4. ethanol + NAD+ => acetaldehyde + NADH (EC 1.1.1.1; ALCOHOL-DEHYDROG-RXN)
   enzyme: oxidoreductase, putative, encoded by Sb03g005980.1 (SB03G005980.1), Sb01g049550.1 (SB01G049550.1), Sb02g012420.1 (SB02G012420.1), Sb10g001800.1 (SB10G001800.1), Sb01g029950.1 (SB01G029950.1), Sb01g029960.1 (SB01G029960.1), Sb01g029980.1 (SB01G029980.1), Sb06g021390.1 (SB06G021390.1), Sb05g005300.1 (SB05G005300.1), Sb04g001190.1 (SB04G001190.1)
   enzyme: diterpene phytoalexin precursor biosynthetic process pathway, encoded by Sb01g039880.1 (SB01G039880.1), Sb03g038730.1 (SB03G038730.1), Sb03g044825.1 (SB03G044825.1), Sb02g003960.1 (SB02G003960.1), Sb02g009510.1 (SB02G009510.1), Sb02g022080.1 (SB02G022080.1), Sb02g038140.1 (SB02G038140.1), Sb02g042115.1 (SB02G042115.1), Sb02g042120.1 (SB02G042120.1), Sb02g042130.1 (SB02G042130.1), Sb02g042140.1 (SB02G042140.1), Sb02g042150.1 (SB02G042150.1), Sb01g002510.1 (SB01G002510.1), Sb01g003880.1 (SB01G003880.1), Sb01g020280.1 (SB01G020280.1), Sb01g020300.1 (SB01G020300.1), Sb01g020310.1 (SB01G020310.1), Sb01g021640.1 (SB01G021640.1), Sb10g001485.1 (SB10G001485.1), Sb01g025590.1 (SB01G025590.1), Sb01g025595.1 (SB01G025595.1), Sb09g003150.1 (SB09G003150.1), Sb09g008793.1 (SB09G008793.1), Sb09g009580.1 (SB09G009580.1), Sb09g027400.1 (SB09G027400.1), Sb07g020000.1 (SB07G020000.1), Sb07g027700.1 (SB07G027700.1), Sb06g009610.1 (SB06G009610.1), Sb06g013960.1 (SB06G013960.1), Sb06g013970.1 (SB06G013970.1), Sb01g032550.1 (SB01G032550.1), Sb06g015240.1 (SB06G015240.1), Sb06g023000.1 (SB06G023000.1), Sb06g023010.1 (SB06G023010.1), Sb06g023020.1 (SB06G023020.1), Sb06g023030.1 (SB06G023030.1), Sb06g023040.1 (SB06G023040.1), Sb06g024030.1 (SB06G024030.1), Sb06g024040.1 (SB06G024040.1), Sb06g024040.2 (SB06G024040.2), Sb06g028400.1 (SB06G028400.1), Sb06g028410.1 (SB06G028410.1), Sb06g032720.1 (SB06G032720.1), Sb05g004530.1 (SB05G004530.1), Sb05g018520.1 (SB05G018520.1), Sb05g019130.1 (SB05G019130.1), Sb05g025820.1 (SB05G025820.1), Sb05g025825.1 (SB05G025825.1), Sb05g025827.1 (SB05G025827.1), Sb05g025830.1 (SB05G025830.1), Sb05g025840.1 (SB05G025840.1), Sb05g025845.1 (SB05G025845.1), Sb05g025860.1 (SB05G025860.1), Sb05g027900.1 (SB05G027900.1), Sb04g001160.1 (SB04G001160.1), Sb04g001170.1 (SB04G001170.1), Sb04g001180.1 (SB04G001180.1), Sb04g026840.1 (SB04G026840.1), Sb01g038050.1 (SB01G038050.1), Sb04g033320.1 (SB04G033320.1), Sb04g033330.1 (SB04G033330.1), Sb04g033340.1 (SB04G033340.1), Sb04g035770.1 (SB04G035770.1), Sb04g037250.1 (SB04G037250.1), Sb03g000430.1 (SB03G000430.1)
   enzyme: unnamed (annotated "ENTBACSYN-PWY"), encoded by Sb03g030150.1 (SB03G030150.1)
   enzyme: dehydrogenase/reductase SDR family member on chromosome X precursor, putative, expressed, encoded by Sb02g022590.1 (SB02G022590.1)
   enzyme: zinc-binding alcohol dehydrogenase domain-containing protein 2, putative, expressed, encoded by Sb02g026720.1 (SB02G026720.1), Sb02g026730.1 (SB02G026730.1)
   enzyme: alcohol dehydrogenase 3, putative, expressed, encoded by Sb01g044580.1 (SB01G044580.1), Sb01g044590.1 (SB01G044590.1), Sb02g039600.1 (SB02G039600.1), Sb02g039600.2 (SB02G039600.2), Sb02g039600.3 (SB02G039600.3), Sb02g039610.1 (SB02G039610.1), Sb02g039610.2 (SB02G039610.2), Sb02g039610.3 (SB02G039610.3)
   enzyme: peroxisomal multifunctional enzyme type 2, putative, expressed, encoded by Sb02g031670.1 (SB02G031670.1), Sb02g031680.1 (SB02G031680.1), Sb08g009110.1 (SB08G009110.1), Sb08g009110.2 (SB08G009110.2), Sb06g010860.1 (SB06G010860.1), Sb04g020450.1 (SB04G020450.1)
   enzyme: oxidoreductase, putative, expressed, encoded by Sb02g040840.1 (SB02G040840.1), Sb01g001700.1 (SB01G001700.1), Sb01g013080.1 (SB01G013080.1), Sb01g015790.1 (SB01G015790.1), Sb08g022850.1 (SB08G022850.1), Sb06g013980.1 (SB06G013980.1), Sb06g013990.1 (SB06G013990.1), Sb06g018720.1 (SB06G018720.1), Sb05g009990.1 (SB05G009990.1), Sb05g009990.2 (SB05G009990.2), Sb05g009990.3 (SB05G009990.3), Sb05g017960.1 (SB05G017960.1), Sb04g020710.1 (SB04G020710.1), Sb04g022790.1 (SB04G022790.1)
   enzyme: alcohol dehydrogenase class 3, putative, expressed, encoded by Sb01g008730.1 (SB01G008730.1), Sb01g008730.2 (SB01G008730.2), Sb01g008730.3 (SB01G008730.3), Sb01g025570.1 (SB01G025570.1), Sb01g025580.1 (SB01G025580.1), Sb05g009350.1 (SB05G009350.1), Sb05g009360.1 (SB05G009360.1), Sb04g027090.1 (SB04G027090.1), Sb04g037050.1 (SB04G037050.1)
   enzyme: steroid dehydrogenase SPM2, putative, encoded by Sb01g047620.1 (SB01G047620.1), Sb10g010930.1 (SB10G010930.1), Sb10g010932.1 (SB10G010932.1), Sb10g010960.1 (SB10G010960.1), Sb10g010990.1 (SB10G010990.1), Sb10g011020.1 (SB10G011020.1), Sb06g020580.1 (SB06G020580.1), Sb06g020600.1 (SB06G020600.1), Sb01g035200.1 (SB01G035200.1), Sb04g025020.1 (SB04G025020.1)
   enzyme: signal recognition particle receptor beta subunit, putative, encoded by Sb08g000320.1 (SB08G000320.1)
5. NAD+ + coenzyme A + acetaldehyde => NADH + acetyl-CoA (EC 1.2.1.10; ACETALD-DEHYDROG-RXN)
   no enzyme is linked to this step in the database
6. 2 acetyl-CoA => acetoacetyl-CoA + coenzyme A (EC 2.3.1.9; ACETYL-COA-ACETYLTRANSFER-RXN)
   enzyme: acetyl-CoA C-acetyltransferase, encoded by Sb08g023050.2 (SB08G023050.2), Sb08g023050.1 (SB08G023050.1), Sb01g033360.2 (SB01G033360.2), Sb01g033360.1 (SB01G033360.1)
   follows step 3
7. acetoacetyl-CoA + NADPH => 3-hydroxybutyryl-CoA + NADP+ (EC 1.1.1.36; RXN-5901)
   no enzyme is linked to this step in the database
8. phosphate + acetyl-CoA => acetylphosphate + coenzyme A (EC 2.3.1.8; PHOSACETYLTRANS-RXN)
   no enzyme is linked to this step in the database
   follows step 5, 3
9. ADP + acetylphosphate => ATP + acetate (EC 2.7.2.1; ACETATEKIN-RXN)
   no enzyme is linked to this step in the database

Genes (139): Sb09g017970.1, Sb04g033140.1, Sb04g033130.1, Sb04g010370.1, Sb03g044410.1, Sb03g013790.3, Sb03g013790.2, Sb03g013790.1, Sb03g005980.1, Sb01g039880.1, Sb01g049550.1, Sb03g030150.1, Sb03g038730.1, Sb03g044825.1, Sb02g003960.1, Sb02g009510.1, Sb02g012420.1, Sb02g022080.1, Sb02g022590.1, Sb02g026720.1, Sb02g026730.1, Sb01g044580.1, Sb01g044590.1, Sb02g031670.1, Sb02g031680.1, Sb02g038140.1, Sb02g039600.1, Sb02g039600.2, Sb02g039600.3, Sb02g039610.1, Sb02g039610.2, Sb02g039610.3, Sb02g040840.1, Sb02g042115.1, Sb02g042120.1, Sb02g042130.1, Sb02g042140.1, Sb02g042150.1, Sb01g001700.1, Sb01g002510.1, Sb01g003880.1, Sb01g008730.1, Sb01g008730.2, Sb01g008730.3, Sb01g013080.1, Sb01g047620.1, Sb01g015790.1, Sb01g020280.1, Sb01g020300.1, Sb01g020310.1, Sb01g021640.1, Sb10g001485.1, Sb10g001800.1, Sb10g010930.1, Sb10g010932.1, Sb10g010960.1, Sb10g010990.1, Sb10g011020.1, Sb01g025570.1, Sb01g025580.1, Sb01g025590.1, Sb01g025595.1, Sb09g003150.1, Sb09g008793.1, Sb09g009580.1, Sb09g027400.1, Sb08g000320.1, Sb08g009110.1, Sb01g029950.1, Sb08g009110.2, Sb01g029960.1, Sb01g029980.1, Sb08g022850.1, Sb07g020000.1, Sb07g027700.1, Sb06g009610.1, Sb06g010860.1, Sb06g013960.1, Sb06g013970.1, Sb06g013980.1, Sb06g013990.1, Sb01g032550.1, Sb06g015240.1, Sb06g018720.1, Sb06g020580.1, Sb06g020600.1, Sb06g021390.1, Sb06g023000.1, Sb06g023010.1, Sb06g023020.1, Sb06g023030.1, Sb06g023040.1, Sb06g024030.1, Sb06g024040.1, Sb06g024040.2, Sb06g028400.1, Sb06g028410.1, Sb06g032720.1, Sb05g004530.1, Sb05g005300.1, Sb05g009350.1, Sb05g009360.1, Sb05g009990.1, Sb05g009990.2, Sb05g009990.3, Sb05g017960.1, Sb05g018520.1, Sb05g019130.1, Sb01g035200.1, Sb05g025820.1, Sb05g025825.1, Sb05g025827.1, Sb05g025830.1, Sb05g025840.1, Sb05g025845.1, Sb05g025860.1, Sb05g027900.1, Sb04g001160.1, Sb04g001170.1, Sb04g001180.1, Sb04g001190.1, Sb04g020450.1, Sb04g020710.1, Sb04g022790.1, Sb04g025020.1, Sb04g026840.1, Sb04g027090.1, Sb01g038050.1, Sb04g033320.1, Sb04g033330.1, Sb04g033340.1, Sb04g035770.1, Sb04g037050.1, Sb04g037250.1, Sb03g000430.1, Sb08g023050.2, Sb08g023050.1, Sb01g033360.2, Sb01g033360.1
